Organism: Leuconostoc litchii. Proteins placed by automatic annotation (unreviewed entries).

Sub-pathway: CoA from (R)-pantothenate
Step 3 of 5: phosphopantothenoylcysteine decarboxylase (EC 4.1.1.36); phosphopantothenate--cysteine ligase (CTP) (EC 6.3.2.5). Genes: coaBC (ESZ47_01735, A0A6P2CLG4)
  N-[(R)-4-phosphopantothenoyl]-L-cysteine + H(+) = (R)-4'-phosphopantetheine + CO2 [RHEA:16793]
  (R)-4'-phosphopantothenate + L-cysteine + CTP = N-[(R)-4-phosphopantothenoyl]-L-cysteine + CMP + diphosphate + H(+) [RHEA:19397]
Step 4 of 5: pantetheine-phosphate adenylyltransferase (EC 2.7.7.3). Genes: coaD (ESZ47_09000, A0A652NDK8)
  (R)-4'-phosphopantetheine + ATP + H(+) = 3'-dephospho-CoA + diphosphate [RHEA:19801]
Step 5 of 5: dephospho-CoA kinase (EC 2.7.1.24). Genes: coaE (ESZ47_04445, A0A6P2CPS9)
  3'-dephospho-CoA + ATP = ADP + CoA + H(+) [RHEA:18245]

Not placed at a step:
Other members. Genes: ESZ47_07750 (A0A6P2CKF9)

Pathway: coenzyme A biosynthesis (cofactor biosynthesis) in Leuconostoc litchii.
